MapMan bin: Enzyme classification > EC_3 hydrolases > EC_3.4 hydrolase acting on peptide bond (peptidase)
Species: Eragrostis curvula
Database: MapMan bin assignment (PLAZA 5.0)
Identifier: 50.3.4
Parent bin: Enzyme classification > EC_3 hydrolases

Genes assigned to this bin (55):
EJB05_01293, EJB05_01394, EJB05_01395, EJB05_01400, EJB05_02806, EJB05_02808, EJB05_06045, EJB05_06046, EJB05_06272, EJB05_06317, EJB05_07598, EJB05_08217, EJB05_08226, EJB05_08487, EJB05_08698, EJB05_11470, EJB05_12930, EJB05_13542, EJB05_14716, EJB05_15531, EJB05_21264, EJB05_21523, EJB05_21537, EJB05_21784, EJB05_22725,
EJB05_22726, EJB05_23762, EJB05_27135, EJB05_27141, EJB05_27988, EJB05_28011, EJB05_28447, EJB05_31579, EJB05_33493, EJB05_33565, EJB05_34656, EJB05_34717, EJB05_36765, EJB05_36766, EJB05_38395, EJB05_38477, EJB05_40022, EJB05_40037, EJB05_40044, EJB05_40211, EJB05_41765, EJB05_43616, EJB05_43637, EJB05_43989, EJB05_44052,
EJB05_44464, EJB05_47692, EJB05_56405, EJB05_57401, EJB05_57705
